plastoquinol-9 biosynthesis I

Organism: Camptotheca acuminata
Source: CacuminataCyc enzyme list, placed on PMN pathways by enzyme name (computationally predicted pathway/genome database)

Reaction steps:
1. 3-(4-hydroxyphenyl)pyruvate + dioxygen => CO2 + homogentisate (EC 1.13.11.27; 4-HYDROXYPHENYLPYRUVATE-DIOXYGENASE-RXN)
   enzyme: 4-hydroxyphenylpyruvate dioxygenase, encoded by CACGENE22289
2. all-trans-nonaprenyl diphosphate + homogentisate + H+ => 2-methyl-6-all-trans-nonaprenyl-1,4-benzoquinol + CO2 + diphosphate (EC 2.5.1.117; RXN-2761)
   enzyme: homogentisate solanyltransferase, encoded by CACGENE11344, CACGENE05024, CACGENE05028
3. S-adenosyl-L-methionine + 2-methyl-6-all-trans-nonaprenyl-1,4-benzoquinol => plastoquinol-9 + S-adenosyl-L-homocysteine + H+ (EC 2.1.1.295; RXN-2762)
   enzyme: 2-methyl-6-solanyl-1,4-benzoquinone methyltransferase, encoded by CACGENE26397, CACGENE24060

Genes (6): CACGENE22289, CACGENE11344, CACGENE05024, CACGENE05028, CACGENE26397, CACGENE24060

Identifier: PWY-1581
Synonyms: plastoquinone biosynthesis I; plastoquinone-9 biosynthesis I; plastoquinol biosynthesis I
Pathway class: Plastoquinol Biosynthesis
Part of: superpathway of plastoquinol biosynthesis
Evidence in the reference record: computational, experimental
References: PMID 11959123, 20400515

Summary (from the reference record of this pathway):
Plastoquinone, like ubiquinone, is a benzoquinone electron carrier. Plastoquinone is a member of the photosynthetic electron transport chain and is also a cofactor involved in the desaturation of phytoene in the synthesis of carotenoid, a photosynthetic pigment. It is found in higher plants, cyanobacteria and red, brown and green algae. Plastoquinone was isolated originally in in 1946 from alfalfa, but was not identified at the time. It was rediscovered in 1959 and its structure described in the same year (see [PMID 7022156]). The pathway for the biosynthesis of plastoquinone in plants starts with 3-(4-hydroxyphenyl)pyruvate, which is converted to homogentisate. homogentisate is a branching point in the formation of plastoquinones and tocopherols. The committed step in plastoquinone biosynthesis is condensation of homogentisate and all-trans-nonaprenyl diphosphate, which is catalyzed by homogentisate solanyltransferase. A different enzyme (homogentisate phytyltransferase) catalyzes the condensation of homogentisate with phytyl diphosphate, the committed step for biosynthesis of tocopherols (see vitamin E biosynthesis (tocopherols)). There is some indication that the pathway for plastoquinone biosynthesis in cyanobacteria may be different than that of plants. Inactivation of the cyanobacterial MONOMER-13901, which catalyzes the conversion of 3-(4-hydroxyphenyl)pyruvate to homogentisate, while abolishing tocopherol biosynthesis, had no effect on the synthesis of plastoquinone [PMID 12123828]. This finding suggests that plastoquinone may be synthesized in cyanobacteria by a different pathway. However, such an alternative pathway has not been described.
